Organism: Zea mays Ki3
Source: MaizeGDB_E2P2_Ki3 E2P2 pathway table (computationally predicted pathway/genome database)

Reactions in order:
1. thymine + NADPH + H+ => 5,6-dihydrothymine + NADP+ (EC 1.3.1.2)
   no enzyme is linked to this step in the database
2. 5,6-dihydrothymine + H2O => 3-(carbamoylamino)-2-methylpropanoate + H+ (EC 3.5.2.2)
   enzyme: dihydropyrimidinase, encoded by Zm00029ab152270, Zm00029ab155470, Zm00029ab264420
3. 3-(carbamoylamino)-2-methylpropanoate + H2O + 2 H+ => (R)-3-amino-2-methylpropanoate + ammonium + CO2 (EC 3.5.1.6)
   enzyme: beta-ureidopropionase, encoded by Zm00029ab336880

Genes (4): Zm00029ab152270, Zm00029ab155470, Zm00029ab264420, Zm00029ab336880

The pathway described above is: thymine degradation

Identifier: PWY-6430
Synonyms: uracil degradation (reductive)
Pathway class: Pyrimidine Nucleobase Degradation
Linked pathways: thymine -> pyrimidine deoxyribonucleosides degradation
Evidence in the reference record: computational

Summary (from the reference record of this pathway):
General Background Pyrimidines can be catabolized through three different pathways. The best characterized is the reductive pathway (this pathway and uracil degradation II (reductive)) in which pyrimidines are reduced toβ-amino acids, CO2 and ammonia. The pathway is found in mammals, plants, some fungi and microorganisms [PMID 13428755, 13416173, 16656066, 16655478, 10656811]. The oxidative pathway (see uracil degradation I (oxidative)) is only found in a few bacterial species and has not been characterized nearly as well. In it uracil is converted to urea and malonate via barbiturate [PMID 12981104, 14955523]. A third pathway has recently been discovered in E. coli and other bacteria, but has not been characterized yet [PMID 16540542]. About This Pathway Some bacterial species are known to catabolize pyrimidines via a reductive pathway leading to the production of β-amino acids. The reductive pathway has been observed in various microorganisms including Clostridium uracilicum [PMID 13416173, 13416174], Acidovorax facilis [PMID 4986615], Escherichia coli B [PMID 3553866], Pseudomonas aeruginosa [PMID 1903745], Ralstonia pickettii [PMID 7710277], Pseudomonas stutzeri, Pseudomonas putida [PMID 11759049], Burkholderia cepacia, Salmonella enterica enterica serovar Typhimurium [PMID 3926948] and Brevibacillus agri [PMID 12670488]. The reductive pathway of thymine is essentially the same in mammalian tissues [PMID 12981074, 13428755]. The product of the pathway, (R)-3-amino-2-methylpropanoate, is is a non-protein amino acid [PMID 4841987]. The stereoisomer of this compound, (S)-3-amino-2-methylpropanoate, is produced via the degradation of L-valine (see valine degradation I). While the (S) isomer is reabsorbed into the plasma, the (R) isomer is eliminated in urine [PMID 4841987, 6945923]. The pathway proceeds in three sequential enzymatic steps. The first enzyme is (NADP)-dependent dihydropyrimidine dehydrogenase (EC 1.3.1.2), which catalyzes the reversible reduction of both uracil and thymine to 5,6-dihydrouracil and 5,6-dihydrothymine, respectively. The second enzyme, dihydropyrimidinase (EC 3.5.2.2) performs reversible hydrolytic ring-opening of 5,6-dihydrouracil and 5,6-dihydrothymine to 3-ureidopropionate and 3-ureido-isobutyrate, respectively. Finally, 3-amino-isobutyrate synthase / β-alanine synthase (EC 3.5.1.6) catalyzes the irreversible hydrolysis of 3-ureidopropionate and 3-ureido-isobutyrate to β-alanine and 3-amino-isobutyrate, respectively, in a reaction that produces ammonium and carbon dioxide.
